AMP biosynthesis via de novo pathway in Paraburkholderia acidisoli

Class: Purine metabolism. Proteins placed by automatic annotation (unreviewed entries).

Sub-pathway: AMP from IMP
Step 1 of 2: adenylosuccinate synthase (EC 6.3.4.4). Genes: purA (FAZ98_05785, A0A7Z2JFA6), purA (FAZ98_16435, A0A7Z2JHG2)
  IMP + L-aspartate + GTP = N(6)-(1,2-dicarboxyethyl)-AMP + GDP + phosphate + 2 H(+) [RHEA:15753]
Step 2 of 2: adenylosuccinate lyase (EC 4.3.2.2). Genes: purB (FAZ98_01905, A0A7Z2GF22)
  (2S)-2-[5-amino-1-(5-phospho-beta-D-ribosyl)imidazole-4-carboxamido]succinate = 5-amino-1-(5-phospho-beta-D-ribosyl)imidazole-4-carboxamide + fumarate [RHEA:23920]
  N(6)-(1,2-dicarboxyethyl)-AMP = fumarate + AMP [RHEA:16853]
